Glycine, serine and threonine metabolism - Chanodichthys erythropterus (predatory carp)
KEGG pathway cery00260
Organism: Chanodichthys erythropterus (predatory carp) (Eukaryotes > Animals > Fishes > Cypriniformes)
The steps and any description are KEGG's general ones. This genome's genes are matched to them by orthology.
Class: Metabolism > Amino acid metabolism

Serine is derived from 3-phospho-D-glycerate, an intermediate of glycolysis, and glycine is derived from serine. Threonine is an essential amino acid, which animals cannot synthesize. In bacteria and plants, threonine is derived from aspartate.

[Serine biosynthesis, glycerate-3P => serine (module M00020, complete in this genome)]
1. 3-Phospho-D-glycerate <=> 3-Phosphonooxypyruvate. 3-Phospho-D-glycerate + NAD+ <=> 3-Phosphonooxypyruvate + NADH + H+ (R01513, EC 1.1.1.95). Catalysed by D-3-phosphoglycerate dehydrogenase / 2-oxoglutarate reductase: phgdh (137036053).
2. 3-Phosphonooxypyruvate <=> O-Phospho-L-serine. O-Phospho-L-serine + 2-Oxoglutarate <=> 3-Phosphonooxypyruvate + L-Glutamate (R04173, EC 2.6.1.52). Catalysed by phosphoserine aminotransferase: psat1 (137034059).
3. O-Phospho-L-serine => L-Serine. O-Phospho-L-serine + H2O <=> L-Serine + Orthophosphate (R00582, EC 3.1.3.3). Catalysed by phosphoserine phosphatase: psph (137005473).

[Betaine biosynthesis, choline => betaine (module M00555, complete in this genome)]
1. Choline => Betaine aldehyde. Choline + Acceptor <=> Betaine aldehyde + Reduced acceptor (R01025, EC 1.1.99.1). Catalysed by choline dehydrogenase: chdh (137027386).
2. Betaine aldehyde => Betaine. Betaine aldehyde + NAD+ + H2O <=> Betaine + NADH + 2 H+ (R02565, EC 1.2.1.8). Catalysed by aldehyde dehydrogenase family 7 member A1: aldh7a1 (137028978). Alternatively: Betaine aldehyde + NADP+ + H2O <=> Betaine + NADPH + 2 H+ (R02566, EC 1.2.1.8). Catalysed by aldehyde dehydrogenase family 7 member A1: aldh7a1.

[Glycine cleavage system (module M00621, complete in this genome)]
1. Glycine + Lipoylprotein <=> [Protein]-S8-aminomethyldihydrolipoyllysine + CO2 (R03425, EC 1.4.4.2). Catalysed by glycine cleavage system P protein (glycine dehydrogenase): gldc (137033680).
2. [Protein]-S8-aminomethyldihydrolipoyllysine + Tetrahydrofolate <=> Dihydrolipoylprotein + 5,10-Methylenetetrahydrofolate + Ammonia (R04125, EC 2.1.2.10). Catalysed by glycine cleavage system T protein (aminomethyltransferase): amt (137026522).
3. Dihydrolipoylprotein => Lipoylprotein. Dihydrolipoylprotein + NAD+ <=> Lipoylprotein + NADH + H+ (R03815, EC 1.8.1.4). Catalysed by dihydrolipoyl dehydrogenase: dldh (137015256).
4. From the substrate of step 2: Glycine + Tetrahydrofolate => Ammonia + 5,10-Methylenetetrahydrofolate. Glycine + Tetrahydrofolate + NAD+ <=> 5,10-Methylenetetrahydrofolate + Ammonia + CO2 + NADH + H+ (R01221, EC 1.4.1.27). Catalysed by glycine cleavage system P protein (glycine dehydrogenase): gldc; dihydrolipoyl dehydrogenase: dldh; glycine cleavage system T protein (aminomethyltransferase): amt; glycine cleavage system H protein: gcsha (137022726), gcshb (137030896).

[Betaine metabolism, animals, betaine => glycine (module M00974, complete in this genome)]
1. Betaine => N,N-Dimethylglycine. Betaine + L-Homocysteine <=> N,N-Dimethylglycine + L-Methionine (R02821, EC 2.1.1.5). Catalysed by betaine-homocysteine S-methyltransferase: bhmt (137012162).
2. N,N-Dimethylglycine => Sarcosine. N,N-Dimethylglycine + Tetrahydrofolate + Electron-transferring flavoprotein <=> Sarcosine + 5,10-Methylenetetrahydrofolate + Reduced electron-transferring flavoprotein (R01565, EC 1.5.8.4). Catalysed by dimethylglycine dehydrogenase: dmgdh (137012161).
3. Sarcosine => Glycine. Sarcosine + Tetrahydrofolate + Electron-transferring flavoprotein <=> Glycine + 5,10-Methylenetetrahydrofolate + Reduced electron-transferring flavoprotein (R00611, EC 1.5.8.3). Catalysed by sarcosine dehydrogenase: sardh (137028883).

[Cysteine biosynthesis, homocysteine + serine => cysteine (module M00338, complete in this genome)]
1. L-Serine + L-Homocysteine => L-Cystathionine. L-Serine + L-Homocysteine <=> L-Cystathionine + H2O (R01290, EC 4.2.1.22). Catalysed by cystathionine beta-synthase: cbsa (137031975), cbsb (137035676).
2. L-Cystathionine <=> L-Cysteine. L-Cystathionine + H2O <=> L-Cysteine + Ammonia + 2-Oxobutanoate (R01001, EC 4.4.1.1). Catalysed by cystathionine gamma-lyase: 137011289.

[Creatine pathway (module M00047, complete in this genome)]
1. L-Arginine => Guanidinoacetate. L-Arginine + Glycine <=> L-Ornithine + Guanidinoacetate (R00565, EC 2.1.4.1). Catalysed by glycine amidinotransferase: gatm (137023009).
2. Guanidinoacetate => Creatine. S-Adenosyl-L-methionine + Guanidinoacetate <=> S-Adenosyl-L-homocysteine + Creatine (R01883, EC 2.1.1.2). Catalysed by guanidinoacetate N-methyltransferase: gamt (137021210).
3. Creatine => Phosphocreatine. ATP + Creatine <=> ADP + Phosphocreatine (R01881, EC 2.7.3.2). Catalysed by creatine kinase: ckmt1 (137014491), ckbb (137018349), ckba (137020415), ckmt2a (137028502), ckmt2b (137033629); creatine kinase M-type: ckmb (137004446), zgc:172076 (137027623), ckma (137035121).
4. Phosphocreatine => Creatinine. Phosphocreatine <=> Creatinine + Orthophosphate (R07420). Non-enzymatic.

[Betaine degradation, bacteria, betaine => pyruvate (module M00975, partly present)]
1. Betaine => N,N-Dimethylglycine. Reaction R13016. No gene is listed for this step.
2. N,N-Dimethylglycine => Sarcosine. Reaction R01565 (dmgdh), as in step 2 of module M00974.
3. Sarcosine => Glycine. Sarcosine + H2O + Oxygen <=> Glycine + Formaldehyde + Hydrogen peroxide (R00610, EC 1.5.3.1). Catalysed by sarcosine oxidase / L-pipecolate oxidase: pipox (137004822).
4. Glycine <=> L-Serine. 5,10-Methylenetetrahydrofolate + Glycine + H2O <=> Tetrahydrofolate + L-Serine (R00945, EC 2.1.2.1). Catalysed by glycine hydroxymethyltransferase: shmt2 (137010743), shmt1 (137012504).
5. L-Serine => Pyruvate. L-Serine <=> Pyruvate + Ammonia (R00220, EC 4.3.1.17, 4.3.1.19). Catalysed by threonine dehydratase: 137020329; L-serine/L-threonine ammonia-lyase: sdsl (137006625).

[Further reactions]
  L-Threonine <=> Glycine. L-Threonine <=> Glycine + Acetaldehyde (R00751, EC 4.1.2.48). Catalysed by threonine aldolase: tha1 (137008031).
  Glycine => Glyoxylate. Glycine + H2O + Oxygen <=> Glyoxylate + Ammonia + Hydrogen peroxide (R00366, EC 1.4.3.3). Catalysed by D-amino-acid oxidase: 137016991, 137034016, 137034017, dao.3 (137034324).
  Glycine <=> Sarcosine. S-Adenosyl-L-methionine + Glycine <=> S-Adenosyl-L-homocysteine + Sarcosine (R00367, EC 2.1.1.20). Catalysed by glycine N-methyltransferase: gnmt (137006136).
  Glycine <=> L-2-Amino-3-oxobutanoic acid. Acetyl-CoA + Glycine <=> CoA + L-2-Amino-3-oxobutanoic acid (R00371, EC 2.3.1.29). Catalysed by glycine C-acetyltransferase: gcat (137010137).
  Aminoacetone => Methylglyoxal. Aminoacetone + H2O + Oxygen <=> Methylglyoxal + Ammonia + Hydrogen peroxide (R02529, EC 1.4.3.21, 1.4.3.4). Catalysed by monoamine oxidase: si:ch211-127i16.2 (137029739), maoa (137035565); primary-amine oxidase: aoc2 (137017642).
  Glycine <=> Glyoxylate. Glycine + 2-Oxoglutarate <=> Glyoxylate + L-Glutamate (R00372, EC 2.6.1.44). Catalysed by alanine-glyoxylate transaminase / (R)-3-amino-2-methylpropionate-pyruvate transaminase: agxt2 (137012527); alanine-glyoxylate transaminase / serine-glyoxylate transaminase / serine-pyruvate transaminase: agxtb (137002484), agxta (137011538).
  Glycine => 5-Aminolevulinate. Succinyl-CoA + Glycine <=> 5-Aminolevulinate + CoA + CO2 (R00830, EC 2.3.1.37). Catalysed by 5-aminolevulinate synthase: alas1 (137021819), alas2 (137027011).
  Glycine <=> L-Allothreonine. L-Allothreonine <=> Glycine + Acetaldehyde (R06171, EC 4.1.2.48). Catalysed by threonine aldolase: tha1.
  L-Threonine => 2-Oxobutanoate. L-Threonine <=> 2-Oxobutanoate + Ammonia (R00996, EC 4.3.1.19). Catalysed by threonine dehydratase: 137020329; L-serine/L-threonine ammonia-lyase: sdsl.
  L-Threonine => L-2-Amino-3-oxobutanoic acid. L-Threonine + NAD+ <=> L-2-Amino-3-oxobutanoic acid + NADH + H+ (R01465, EC 1.1.1.103). Catalysed by threonine 3-dehydrogenase: tdh2 (137007142), 137007154, tdh (137019420).
  L-Serine <=> Hydroxypyruvate. L-Serine + Pyruvate <=> Hydroxypyruvate + L-Alanine (R00585, EC 2.6.1.51). Catalysed by alanine-glyoxylate transaminase / serine-glyoxylate transaminase / serine-pyruvate transaminase: agxtb, agxta.
  L-Serine <=> Glycine. L-Serine + Glyoxylate <=> Hydroxypyruvate + Glycine (R00588, EC 2.6.1.45). Catalysed by alanine-glyoxylate transaminase / serine-glyoxylate transaminase / serine-pyruvate transaminase: agxtb, agxta.
  D-Serine <=> Pyruvate. D-Serine <=> Pyruvate + Ammonia (R00221, EC 4.3.1.18). Catalysed by D-serine ammonia-lyase: zgc:162816 (137021476).
  L-Serine => L-Cysteine. L-Serine + Hydrogen sulfide <=> L-Cysteine + H2O (R00891, EC 4.2.1.22). Catalysed by cystathionine beta-synthase: cbsa, cbsb.
  D-Glycerate <=> Hydroxypyruvate. D-Glycerate + NAD+ <=> Hydroxypyruvate + NADH + H+ (R01388, EC 1.1.1.81). Catalysed by glyoxylate/hydroxypyruvate reductase: grhpra (137017184), grhprb (137033149).
  D-Glycerate <=> Hydroxypyruvate. D-Glycerate + NADP+ <=> Hydroxypyruvate + NADPH + H+ (R01392, EC 1.1.1.79, 1.1.1.81). Catalysed by glyoxylate/hydroxypyruvate reductase: grhpra, grhprb.
  D-Glycerate => 2-Phospho-D-glycerate. D-Glycerate + ATP <=> 2-Phospho-D-glycerate + ADP (R08572, EC 2.7.1.165). Catalysed by glycerate 2-kinase: glyctk (137011349).
  2-Phospho-D-glycerate <=> 3-Phospho-D-glycerate (R01518, EC 5.4.2.11). Catalysed by 2,3-bisphosphoglycerate-dependent phosphoglycerate mutase: pgam2 (137012407), pgam1a (137020122), pgam1b (137032535); bisphosphoglycerate/phosphoglycerate mutase: bpgm (137015037).

[Compounds on the reference map, across all species]
CO2; Ammonia; Pyruvate; Glycine; Glyoxylate; L-Aspartate; L-Serine; L-Tryptophan; L-Cysteine; Tetrahydrofolate; 2-Oxobutanoate; Choline; 5,10-Methylenetetrahydrofolate; Hydroxypyruvate; L-Threonine; 3-Phospho-D-glycerate; Sarcosine; D-Glycerate; L-Homoserine; Creatine; 5-Aminolevulinate; L-Aspartate 4-semialdehyde; Methylglyoxal; Betaine aldehyde; Guanidinoacetate; 2-Phospho-D-glycerate; Betaine; D-Serine; 1,3-Diaminopropane; O-Phospho-L-serine; N,N-Dimethylglycine; O-Phospho-L-homoserine; [Protein]-S8-aminomethyldihydrolipoyllysine; Aminoacetone; Lipoylprotein; L-Cystathionine; Phosphatidylserine; Dihydrolipoylprotein; 4-Phospho-L-aspartate; (R)-1-Aminopropan-2-ol; 3-Phosphonooxypyruvate; L-2,4-Diaminobutanoate; L-2-Amino-3-oxobutanoic acid; L-Allothreonine; Ectoine; N(gamma)-Acetyldiaminobutyrate; 5-Hydroxyectoine; N(alpha)-Acetyl-L-2,4-diaminobutyrate

[Modules complete in this genome]
  Serine biosynthesis, glycerate-3P => serine (M00020)
  Cysteine biosynthesis, homocysteine + serine => cysteine (M00338)
  Creatine pathway (M00047)
  Betaine biosynthesis, choline => betaine (M00555)
  Glycine cleavage system (M00621)
  Betaine metabolism, animals, betaine => glycine (M00974)

[Related pathways]
  Glycolysis / Gluconeogenesis; Citrate cycle (TCA cycle); Purine metabolism; Alanine, aspartate and glutamate metabolism; Cysteine and methionine metabolism; Valine, leucine and isoleucine biosynthesis; Arginine and proline metabolism; D-Amino acid metabolism; Glycerophospholipid metabolism; Sphingolipid metabolism; Pyruvate metabolism; Glyoxylate and dicarboxylate metabolism; Propanoate metabolism; Porphyrin metabolism; Sulfur metabolism
